One subsystem of 10093 (GEMsforTrophicLevels), a genome-scale metabolic model of Mus pahari: 10 reactions and 199 genes.

1. HMR_7624, EC 3.2.2.19
   [protein]-omega-N-(ADP-D-ribosyl)-L-arginine + H2O => [protein]-L-arginine + ADP-ribose  (cytosol)
   Genes: Adprh [MGP_PahariEiJ_G0016443]

2. HMR_7622, EC 3.5.3.15
   [protein]-L-arginine + H2O => [protein]-L-citrulline + NH4+  (cytosol)
   Genes: Padi6 [MGP_PahariEiJ_G0029054] or Padi4 [MGP_PahariEiJ_G0029055] or Padi3 [MGP_PahariEiJ_G0029056] or Padi1 [MGP_PahariEiJ_G0029057] or Padi2 [MGP_PahariEiJ_G0029058]

3. HMR_9735
   [protein]-L-citrulline + H2O => [protein] + citrulline  (cytosol)

4. HMR_7282
   [protein] + asparagine => [protein]-L-asparagine + H2O  (cytosol)

5. HMR_7616
   [protein] + tyrosine => [protein]-L-tyrosine + H2O  (cytosol)

6. HMR_7617, EC 2.7.10.1, 2.7.10.2, 2.7.12.1, 2.7.12.2
   [protein]-L-tyrosine + ATP => [protein]-tyrosine-phosphate + ADP + H+  (cytosol)
   Genes: (Egfr [MGP_PahariEiJ_G0016788] and Erbb2 [MGP_PahariEiJ_G0018213]) or (Map2k1 [MGP_PahariEiJ_G0015207] and Map2k2 [MGP_PahariEiJ_G0031032]) or (Epha1 [MGP_PahariEiJ_G0022050] and Lck [MGP_PahariEiJ_G0028856] and Ptk2b [MGP_PahariEiJ_G0030455]) or (Kdr [MGP_PahariEiJ_G0017091] and Flt4 [MGP_PahariEiJ_G0017411]) or Dyrk1b [MGP_PahariEiJ_G0012671] or Lmtk3 [MGP_PahariEiJ_G0012969] or Igf1r [MGP_PahariEiJ_G0013077] or Ntrk3 [MGP_PahariEiJ_G0013090] or Fes [MGP_PahariEiJ_G0013127] or Fgfr2 [MGP_PahariEiJ_G0013762] or Jak2 [MGP_PahariEiJ_G0014347] or Tyk2 [MGP_PahariEiJ_G0014727] or Peak1 [MGP_PahariEiJ_G0015119] or Csk [MGP_PahariEiJ_G0015143] or Clk3 [MGP_PahariEiJ_G0015147] or Map2k5 [MGP_PahariEiJ_G0015197] or Ttk [MGP_PahariEiJ_G0015356] or Ephb1 [MGP_PahariEiJ_G0015445] or Ryk [MGP_PahariEiJ_G0015451] or Mst1r [MGP_PahariEiJ_G0015531] or Ephb3 [MGP_PahariEiJ_G0016297] or Tnk2 [MGP_PahariEiJ_G0016380] or Epha6 [MGP_PahariEiJ_G0016559] or Epha3 [MGP_PahariEiJ_G0016564] or Dyrk1a [MGP_PahariEiJ_G0016697] or Fgfr3 [MGP_PahariEiJ_G0016904] or Txk [MGP_PahariEiJ_G0017067] or Tec [MGP_PahariEiJ_G0017068] or Pdgfra [MGP_PahariEiJ_G0017089] or Kit [MGP_PahariEiJ_G0017090] or Epha5 [MGP_PahariEiJ_G0017114] or Itk [MGP_PahariEiJ_G0017378] or Clk4 [MGP_PahariEiJ_G0017443] or Map2k3 [MGP_PahariEiJ_G0017598] or Map2k4 [MGP_PahariEiJ_G0017642] or Tnk1 [MGP_PahariEiJ_G0017729] or Map2k6 [MGP_PahariEiJ_G0018490] or Pdgfrb [MGP_PahariEiJ_G0019048] or Csf1r [MGP_PahariEiJ_G0019049] or Syk [MGP_PahariEiJ_G0019589] or Ror2 [MGP_PahariEiJ_G0019592] or Fgfr4 [MGP_PahariEiJ_G0019618] or Ntrk2 [MGP_PahariEiJ_G0019666] or Ptk2 [MGP_PahariEiJ_G0019868] or Spryd3 [MGP_PahariEiJ_G0020336] or Ddr1 [MGP_PahariEiJ_G0020525] or Ptk7 [MGP_PahariEiJ_G0020667] or Fer [MGP_PahariEiJ_G0020811] or Alk [MGP_PahariEiJ_G0020852] or Axl [MGP_PahariEiJ_G0021235] or Insr [MGP_PahariEiJ_G0021238] or Map2k7 [MGP_PahariEiJ_G0021257] or Fgfr1 [MGP_PahariEiJ_G0021393] or Prag1 [MGP_PahariEiJ_G0021451] or Jak3 [MGP_PahariEiJ_G0021664] or Met [MGP_PahariEiJ_G0021874] or Ret [MGP_PahariEiJ_G0022538] or Dyrk4 [MGP_PahariEiJ_G0022651] or Styk1 [MGP_PahariEiJ_G0022708] or Lyn [MGP_PahariEiJ_G0023903] or Epha7 [MGP_PahariEiJ_G0023983] or Tesk1 [MGP_PahariEiJ_G0024079] or Ephb4 [MGP_PahariEiJ_G0024459] or Lmtk2 [MGP_PahariEiJ_G0024566] or Flt3 [MGP_PahariEiJ_G0024605] or Flt1 [MGP_PahariEiJ_G0024607] or Abl1 [MGP_PahariEiJ_G0024873] or Ltk [MGP_PahariEiJ_G0025594] or Tyro3 [MGP_PahariEiJ_G0025596] or Mertk [MGP_PahariEiJ_G0025718] or Hck [MGP_PahariEiJ_G0025925] or Src [MGP_PahariEiJ_G0026020] or Ptk6 [MGP_PahariEiJ_G0026246] or LOC110319457 [MGP_PahariEiJ_G0026247] or Ntrk1 [MGP_PahariEiJ_G0026583] or Insrr [MGP_PahariEiJ_G0026584] or Clk2 [MGP_PahariEiJ_G0026633] or LOC110321893 [MGP_PahariEiJ_G0027291] or Clk1 [MGP_PahariEiJ_G0027401] or Erbb4 [MGP_PahariEiJ_G0027470] or Epha4 [MGP_PahariEiJ_G0027545] or Dyrk3 [MGP_PahariEiJ_G0027801] or Abl2 [MGP_PahariEiJ_G0027973] or Ddr2 [MGP_PahariEiJ_G0028072] or Musk [MGP_PahariEiJ_G0028389] or Tek [MGP_PahariEiJ_G0028504] or Ror1 [MGP_PahariEiJ_G0028535] or Jak1 [MGP_PahariEiJ_G0028540] or Tesk2 [MGP_PahariEiJ_G0028673] or Tie1 [MGP_PahariEiJ_G0028708] or Epha10 [MGP_PahariEiJ_G0028786] or Fgr [MGP_PahariEiJ_G0028912] or Ephb2 [MGP_PahariEiJ_G0029000] or Epha8 [MGP_PahariEiJ_G0029004] or Epha2 [MGP_PahariEiJ_G0029069] or Yes1 [MGP_PahariEiJ_G0029277] or Blk [MGP_PahariEiJ_G0030422] or Pbk [MGP_PahariEiJ_G0030446] or Frk [MGP_PahariEiJ_G0030654] or Fyn [MGP_PahariEiJ_G0030663] or Ros1 [MGP_PahariEiJ_G0030728] or Matk [MGP_PahariEiJ_G0031041] or Erbb3 [MGP_PahariEiJ_G0031139] or Dyrk2 [MGP_PahariEiJ_G0031244] or Btk [MGP_PahariEiJ_G0031933] or Bmx [MGP_PahariEiJ_G0032099]

7. HMR_7618, EC 3.1.3.48
   [protein]-tyrosine-phosphate + H2O => [protein]-L-tyrosine + Pi  (cytosol)
   Genes: Ptpn5 [MGP_PahariEiJ_G0013003] or Ptpre [MGP_PahariEiJ_G0013807] or Dusp8 [MGP_PahariEiJ_G0013912] or Ssh3 [MGP_PahariEiJ_G0013998] or Dusp5 [MGP_PahariEiJ_G0014561] or Ptpn9 [MGP_PahariEiJ_G0015127] or Dusp7 [MGP_PahariEiJ_G0015486] or Cdc25a [MGP_PahariEiJ_G0015590] or Ptpn23 [MGP_PahariEiJ_G0015597] or Mtmr3 [MGP_PahariEiJ_G0016856] or MGP_PahariEiJ_G0016873 or Ptpn13 [MGP_PahariEiJ_G0017244] or Ssh2 [MGP_PahariEiJ_G0017908] or Dusp14 [MGP_PahariEiJ_G0018020] or Cdc25c [MGP_PahariEiJ_G0018831] or Ptpn2 [MGP_PahariEiJ_G0019102] or Dusp22 [MGP_PahariEiJ_G0019457] or Ptpdc1 [MGP_PahariEiJ_G0019560] or Cdc14b [MGP_PahariEiJ_G0019704] or Ptp4a3 [MGP_PahariEiJ_G0019872] or Ptprs [MGP_PahariEiJ_G0020766] or Ptprm [MGP_PahariEiJ_G0020828] or MGP_PahariEiJ_G0020987 or LOC110336731 [MGP_PahariEiJ_G0021362] or Dusp26 [MGP_PahariEiJ_G0021423] or Dusp4 [MGP_PahariEiJ_G0021444] or Ptpn12 [MGP_PahariEiJ_G0021753] or Ptprz1 [MGP_PahariEiJ_G0021889] or Dusp11 [MGP_PahariEiJ_G0022321] or Ptpn6 [MGP_PahariEiJ_G0022607] or Dusp16 [MGP_PahariEiJ_G0022743] or Ptpro [MGP_PahariEiJ_G0022771] or Dusp1 [MGP_PahariEiJ_G0023599] or Epm2a [MGP_PahariEiJ_G0023736] or Eya4 [MGP_PahariEiJ_G0023790] or Ptprk [MGP_PahariEiJ_G0023824] or Eya1 [MGP_PahariEiJ_G0023861] or Ssh1 [MGP_PahariEiJ_G0024167] or Ptpn11 [MGP_PahariEiJ_G0024257] or Styxl1 [MGP_PahariEiJ_G0024423] or Dusp19 [MGP_PahariEiJ_G0025159] or Ptprj [MGP_PahariEiJ_G0025377] or Dusp2 [MGP_PahariEiJ_G0025699] or Ptpra [MGP_PahariEiJ_G0025749] or Cdc25b [MGP_PahariEiJ_G0025769] or Dusp15 [MGP_PahariEiJ_G0025920] or Ptprt [MGP_PahariEiJ_G0026049] or Ptpn1 [MGP_PahariEiJ_G0026155] or Ptpn22 [MGP_PahariEiJ_G0026902] or Cdc14a [MGP_PahariEiJ_G0027010] or Ptp4a1 [MGP_PahariEiJ_G0027253] or Ptpn18 [MGP_PahariEiJ_G0027268] or Ptprn [MGP_PahariEiJ_G0027532] or Dusp28 [MGP_PahariEiJ_G0027678] or Ptpn4 [MGP_PahariEiJ_G0027751] or Ptpn7 [MGP_PahariEiJ_G0027867] or Ptprc [MGP_PahariEiJ_G0027896] or Styxl2 [MGP_PahariEiJ_G0028049] or Dusp12 [MGP_PahariEiJ_G0028082] or Dusp23 [MGP_PahariEiJ_G0028140] or Dusp10 [MGP_PahariEiJ_G0028245] or Ptpn14 [MGP_PahariEiJ_G0028268] or Ptpn3 [MGP_PahariEiJ_G0028381] or Ptprd [MGP_PahariEiJ_G0028452] or Dnajc6 [MGP_PahariEiJ_G0028542] or Ptprf [MGP_PahariEiJ_G0028702] or Ptp4a2 [MGP_PahariEiJ_G0028867] or Ptpru [MGP_PahariEiJ_G0028885] or Eya3 [MGP_PahariEiJ_G0028904] or Ptpn21 [MGP_PahariEiJ_G0029769] or Ptprn2 [MGP_PahariEiJ_G0029941] or Ptprg [MGP_PahariEiJ_G0029964] or Dusp29 [MGP_PahariEiJ_G0030020] or MGP_PahariEiJ_G0030021 or Cdkn3 [MGP_PahariEiJ_G0030174] or Ptprb [MGP_PahariEiJ_G0031267] or Ptprr [MGP_PahariEiJ_G0031268] or Dusp6 [MGP_PahariEiJ_G0031322] or Dusp21 [MGP_PahariEiJ_G0031497] or Dusp9 [MGP_PahariEiJ_G0031696]

8. HMR_7619, EC 2.8.2.20
   [protein]-L-tyrosine + PAPS <=> [protein]-tyrosine-O-sulfate + H+ + PAP  (cytosol)
   Genes: Tpst2 [MGP_PahariEiJ_G0024143] or Tpst1 [MGP_PahariEiJ_G0024388]

9. HMR_7621
   [protein] + arginine => [protein]-L-arginine + H2O  (cytosol)

10. HMR_7626, EC 3.2.2.19
   H2O + N(omega)-(ADP-D-ribosyl)-L-arginine => ADP-ribose + arginine  (cytosol)
   Genes: Adprh [MGP_PahariEiJ_G0016443]

Genes: Egfr, Erbb2, Map2k1, Map2k2, Epha1, Lck, Ptk2b, Kdr, Flt4, Dyrk1b, Lmtk3, Igf1r, Ntrk3, Fes, Fgfr2, Jak2, Tyk2, Peak1, Csk, Clk3, Map2k5, Ttk, Ephb1, Ryk, Mst1r, Ephb3, Tnk2, Epha6, Epha3, Dyrk1a, Fgfr3, Txk, Tec, Pdgfra, Kit, Epha5, Itk, Clk4, Map2k3, Map2k4, Tnk1, Map2k6, Pdgfrb, Csf1r, Syk, Ror2, Fgfr4, Ntrk2, Ptk2, Spryd3, Ddr1, Ptk7, Fer, Alk, Axl, Insr, Map2k7, Fgfr1, Prag1, Jak3, Met, Ret, Dyrk4, Styk1, Lyn, Epha7, Tesk1, Ephb4, Lmtk2, Flt3, Flt1, Abl1, Ltk, Tyro3, Mertk, Hck, Src, Ptk6, LOC110319457, Ntrk1, Insrr, Clk2, LOC110321893, Clk1, Erbb4, Epha4, Dyrk3, Abl2, Ddr2, Musk, Tek, Ror1, Jak1, Tesk2, Tie1, Epha10, Fgr, Ephb2, Epha8, Epha2, Yes1, Blk, Pbk, Frk, Fyn, Ros1, Matk, Erbb3, Dyrk2, Btk, Bmx, Ptpn5, Ptpre, Dusp8, Ssh3, Dusp5, Ptpn9, Dusp7, Cdc25a, Ptpn23, Mtmr3, MGP_PahariEiJ_G0016873, Ptpn13, Ssh2, Dusp14, Cdc25c, Ptpn2, Dusp22, Ptpdc1, Cdc14b, Ptp4a3, Ptprs, Ptprm, MGP_PahariEiJ_G0020987, LOC110336731, Dusp26, Dusp4, Ptpn12, Ptprz1, Dusp11, Ptpn6, Dusp16, Ptpro, Dusp1, Epm2a, Eya4, Ptprk, Eya1, Ssh1, Ptpn11, Styxl1, Dusp19, Ptprj, Dusp2, Ptpra, Cdc25b, Dusp15, Ptprt, Ptpn1, Ptpn22, Cdc14a, Ptp4a1, Ptpn18, Ptprn, Dusp28, Ptpn4, Ptpn7, Ptprc, Styxl2, Dusp12, Dusp23, Dusp10, Ptpn14, Ptpn3, Ptprd, Dnajc6, Ptprf, Ptp4a2, Ptpru, Eya3, Ptpn21, Ptprn2, Ptprg, Dusp29, MGP_PahariEiJ_G0030021, Cdkn3, Ptprb, Ptprr, Dusp6, Dusp21, Dusp9, Tpst2, Tpst1, Padi6, Padi4, Padi3, Padi1, Padi2, Adprh

Subsystem: Protein modification